L-lysine biosynthesis VI

Organism: Volvox carteri
Source: VcarteriCyc enzyme list, placed on PMN pathways by enzyme name (computationally predicted pathway/genome database)

Reaction steps:
1. L-aspartate + ATP => L-aspartyl-4-phosphate + ADP (EC 2.7.2.4; ASPARTATEKIN-RXN)
   enzyme: aspartate kinase, encoded by Vocar.0001s0381, Vocar.0008s0318, Vocar.0020s0170
2. L-aspartyl-4-phosphate + NADPH + H+ <=> L-aspartate 4-semialdehyde + phosphate + NADP+ (EC 1.2.1.11; ASPARTATE-SEMIALDEHYDE-DEHYDROGENASE-RXN)
   enzyme: aspartate-semialdehyde dehydrogenase, encoded by Vocar.0026s0148
3. pyruvate + L-aspartate 4-semialdehyde => (2S,4S)-4-hydroxy-2,3,4,5-tetrahydrodipicolinate + H2O + H+ (EC 4.3.3.7; DIHYDRODIPICSYN-RXN)
   enzyme: 4-hydroxy-tetrahydrodipicolinate synthase, encoded by Vocar.0006s0044
4. (2S,4S)-4-hydroxy-2,3,4,5-tetrahydrodipicolinate + NAD(P)H + H+ => (S)-2,3,4,5-tetrahydrodipicolinate + NAD(P)+ + H2O (EC 1.17.1.8; RXN-14014)
   enzyme: 4-hydroxy-tetrahydrodipicolinate reductase, encoded by Vocar.0023s0053, Vocar.0004s0016
5. (S)-2,3,4,5-tetrahydrodipicolinate + L-glutamate + H2O + H+ <=> L,L-diaminopimelate + 2-oxoglutarate (EC 2.6.1.83; RXN-7737)
   enzyme: L,L-diaminopimelate aminotransferase, encoded by Vocar.0006s0066
6. L,L-diaminopimelate => meso-diaminopimelate (EC 5.1.1.7; DIAMINOPIMEPIM-RXN)
   enzyme: diaminopimelate epimerase, encoded by Vocar.0017s0139
7. meso-diaminopimelate + H+ => L-lysine + CO2 (EC 4.1.1.20; DIAMINOPIMDECARB-RXN)
   enzyme: diaminopimelate decarboxylase, encoded by Vocar.0001s0603, Vocar.0835s0001

Genes (11): Vocar.0001s0381, Vocar.0008s0318, Vocar.0020s0170, Vocar.0026s0148, Vocar.0006s0044, Vocar.0023s0053, Vocar.0004s0016, Vocar.0006s0066, Vocar.0017s0139, Vocar.0001s0603, Vocar.0835s0001

Identifier: PWY-5097
Pathway class: L-lysine Biosynthesis
Part of: superpathway of L-lysine, L-threonine and L-methionine biosynthesis II
Evidence in the reference record: computational

Summary (from the reference record of this pathway):
Lysine biosynthesis in plants was thought to be identical to the prokaryotic DAP (diaminopimelate) pathway that uses N-succinylated intermediates [PMID 15652176] (See L-lysine biosynthesis I in MetaCyc). However the Arabidopsis genome does not contain a tetrahydrodipicolinate succinylase homolog catalyzing reaction EC 2.3.1.117. Further more, the Arabidopsis homologs of N-succinyldiaminopimelate-aminotransferase and N-succinyl-L-diaminopimelate desuccinylase, catalyzing the consequent steps 2.6.1.17 and 3.5.1.18, respectively, are not likely to function in lysine biosynthesis[PMID 15652176]. It suggested that plants may synthesize lysine via an enzyme that by pass the three reactions by directly converting tetrahydrodipicolinate to L,L-diaminopimelate. An recent article by Hudson and colleagues [PMID 16361515] indeed demonstrated that Arabidopsis has an functional L,L-diaminopimelate aminotransferase that fulfills the catalytic activity. In addition, this enzymatic activity was detected in several other plant species including soybean, spinach, and moss (P. patens) [PMID 16361515]. The Arabidopsis enzyme catalyzes a reversible reaction. Although the forward reaction towards lysine biosynthesis is unfavorable, the enzyme was shown to be involved in lysine biosynthesis under physiological conditions by functional complementation of the E.coli lysine biosynthesis double mutant of dapD and dapE. The first committed enzyme of lysine biosynthesis, dihydrodipicolinate synthase, is feedback regulated by lysine[PMID 8000011]. Its catalyzed reaction is the rate-limiting step for lysine biosynthesis. L,L-diaminopimelate aminotransferase may impose another regulation point of lysine biosynthesis. Using maize cultured embryo cells, it was shown that the overall rate of lysine synthesis is in the same range of the forward reaction catalyzed by L,L-diaminopimelate aminotransferase [PMID 16361515]. Lysine biosynthesis occurs within chloroplasts. No evidence exists for extra plastidic location of the pathway [PMID 15652176]. General Background Several pathways have been recognized in bacteria, most algae, fungi and higher plants for the biosynthesis of lysine. They are divided into two groups - the diaminopimelate (DAP) pathways, and the L-2-aminoadipate (AAA) pathways. In the pathways that belong to the DAP group, lysine is produced from aspartate (along with methionine, threonine and isoleucine). All of these pathways share the upper segments, which include the four steps required for conversion of L-aspartate to (S)-2,3,4,5-tetrahydrodipicolinate. They also share the last step, which is the conversion of the intermediate meso-diaminopimelate (D,L-DAP, or meso-DAP) to lysine. However, these pathways differ in the routes leading from (S)-2,3,4,5-tetrahydrodipicolinate to meso-diaminopimelate. The four variations include: (I) the succinylase variant (see L-lysine biosynthesis I), which involves succinylated intermediates. In this route (S)-2,3,4,5-tetrahydrodipicolinate is coverted to meso-diaminopimelate in four enzymatic steps. (II) the acetylase variant (see L-lysine biosynthesis II), which involves acetylated intermediates. This route also involves four enzymatic steps for the conversion of (S)-2,3,4,5-tetrahydrodipicolinate to meso-diaminopimelate. (III) the dehydrogenase variant (see L-lysine biosynthesis III), in which (S)-2,3,4,5-tetrahydrodipicolinate is converted to meso-diaminopimelate in a single enzymatic step. (IV) the diaminopimelate-aminotransferase variant (see L-lysine biosynthesis VI), in which (S)-2,3,4,5-tetrahydrodipicolinate is converted to meso-diaminopimelate in two steps. (VI) the L,L-diaminopimelate aminotransferase variant (this pathway), in which (S)-2,3,4,5-tetrahydrodipicolinate is converted to L,L-diaminopimelate in a single step. In addition to lysine, the pathways in this group also produce meso-DAP, which is an important metabolite on its own (for example, as a constituent of bacterial cell wall peptidoglycan). The two other pathways belong to the L-2-aminoadipate group. They are found in organisms that have no requirement for meso-DAP, as it is not a component of their cell walls. These pathways also share the first segments, leading to the synthesis of the intermediate α-aminoadipate. However, in yeast and fungi, as well as Euglena, the pathway continues with the key enzyme α-aminoadipate reductase, leading to the intermediate saccharopine (see L-lysine biosynthesis IV), while in prokaryotes the pathway continues in a path similar to bacterial arginine biosynthesis (see L-lysine biosynthesis V). Most of the bacteria which have been investigated in detail appear to utilize only one of these pathways [PMID 1906065]. A few exceptions include Paenibacillus macerans, in which variants (II) and (III) seem to coexist, and Corynebacterium glutamicum, in which variant (I) and (III) coexist [PMID 1906065]. Lysine is one of the 10 essential amino acids that mammals are unable to synthesize, and must therefore acquire in their diets.
